Organism: Novosphingobium resinovorum. Proteins placed by automatic annotation (unreviewed entries).

Sub-pathway: CDP-diacylglycerol from sn-glycerol 3-phosphate
Step 3 of 3: phosphatidate cytidylyltransferase (EC 2.7.7.41). Genes: BES08_01240 (A0A1D8A077)
  a 1,2-diacyl-sn-glycero-3-phosphate + CTP + H(+) = a CDP-1,2-diacyl-sn-glycerol + diphosphate [RHEA:16229]

Pathway: CDP-diacylglycerol biosynthesis (phospholipid metabolism) in Novosphingobium resinovorum.
